A KEGG organism pathway
Organism: Athene cunicularia (burrowing owl) (Eukaryotes > Animals > Birds > Strigiformes)
The steps and any description are KEGG's general ones. This genome's genes are matched to them by orthology.
Only part of this genome's gene assignments is listed here.

Interactions and regulation (reference wiring, genes placed by orthology):
- TNFSF10 activates 113488038 [TNFRSF10A_B].
- 113488038 [TNFRSF10A_B] activates FADD.
- FADD activates 113482526 [CASP8]/113482527 [CASP8] and 113482525 [CASP10].
- 113482525 [CASP10] activates BID.
- 113482526 [CASP8]/113482527 [CASP8] activates CASP6, CASP3, CASP7/113490234 [CASP7] and BID.
- CASP6 inhibits LMNA group (LMNA, LMNB2, LMNB1, 113484195 [LMNB]) and ACTB/113483859 [ACTB_G1].
- CASP7/113490234 [CASP7] inhibits PARP1/PARP3 and ACTB/113483859 [ACTB_G1].
- CASP3 inhibits SPTAN1, PARP1/PARP3, DFFA and ACTB/113483859 [ACTB_G1].
- FASLG activates 113481795 [TNFRSF6].
- 113481795 [TNFRSF6] activates FADD.
- CFLAR inhibits 113482526 [CASP8]/113482527 [CASP8] and 113482525 [CASP10].
- The complex of TRAF2 + ERN2/ERN1 activates MAP3K5.
- MAP3K5 activates MAPK10/MAPK8/MAPK9 by phosphorylation.
- MAPK10/MAPK8/MAPK9 inhibits BCL2 by phosphorylation.
- MAPK10/MAPK8/MAPK9 activates BID.
- MAPK10/MAPK8/MAPK9 activates JUN and FOS by phosphorylation.
- BCL2 inhibits BAK1.
- FOS induces expression of 113481795 [TNFRSF6] and FASLG.
- JUN induces expression of 113481795 [TNFRSF6] and FASLG.
- EIF2AK3 phosphorylates EIF2S1.
- EIF2S1 activates ATF4.
- Calcium cation activates CAPN11/CAPN2.
- 113489397 [GZMB] inhibits TUBA8 group (TUBA8, 113481974 [TUBA], 113481975 [TUBA], 113483531 [TUBA], 113487814 [TUBA], 113487816 [TUBA], 113488980 [TUBA]), LMNA group, PARP1/PARP3 and DFFA.
- 113489397 [GZMB] activates CASP3, CASP7/113490234 [CASP7], 113482526 [CASP8]/113482527 [CASP8] and BID.
- 113480530 [TNFRSF1A] activates the complex of FADD + TRADD and the complex of TRAF2 + RIPK1 + TRADD.
- The complex of FADD + TRADD activates 113482526 [CASP8]/113482527 [CASP8] and 113482525 [CASP10].
- TRAF2 activates DAB2IP and MAP3K14.
- DAB2IP activates MAP3K5.
- MAP3K14 activates CHUK/IKBKB by phosphorylation.
- CHUK/IKBKB phosphorylates NFKBIA.
- NFKBIA dissociates from NFKB1.
- NFKB1 induces expression of PTPN13, CFLAR, XIAP/113491430 [BIRC2_3], GADD45G, TRAF1/TRAF2 and BCL2A1.
- The complex of CASP2 + PIDD1 activates BID.
- CTSB group (CTSB, CTSC, CTSD, CTSH, CTSL, CTSO, CTSS, CTSZ, 113489368 [CTSL]) inhibits BCL2 and XIAP/113491430 [BIRC2_3].
- CTSB group activates BID.
- XIAP/113491430 [BIRC2_3] inhibits CASP9, CASP3 and CASP7/113490234 [CASP7].
- CASP9 inhibits PARP1/PARP3.
- CASP9 activates CASP6, CASP3 and CASP7/113490234 [CASP7].
- DIABLO inhibits XIAP/113491430 [BIRC2_3].
- SEPTIN4 inhibits XIAP/113491430 [BIRC2_3].
- HTRA2 inhibits XIAP/113491430 [BIRC2_3].
- PMAIP1 inhibits BCL2.
- 113476288 [CYC] activates CASP9.
- 113476288 [CYC] binds APAF1.
- APAF1 activates CASP9.
- HRAS/KRAS/NRAS activates RAF1.
- RAF1 activates MAP2K1/MAP2K2 by phosphorylation.
- MAP2K1/MAP2K2 activates MAPK1 by phosphorylation.
- MAPK1 indirectly induces expression of BCL2.
- PIK3CA group (PIK3CA, PIK3CB, PIK3CD, PIK3R2, PIK3R1, 113483193 [PIK3R1_2_3]) activates Phosphatidylinositol-3,4,5-trisphosphate.
- Phosphatidylinositol-3,4,5-trisphosphate activates PDPK1.
- PDPK1 activates AKT3/AKT1/AKT2 by phosphorylation.
- AKT3/AKT1/AKT2 activates CHUK/IKBKB by phosphorylation.

Genes:
- PIK3CA (113483286): phosphatidylinositol 4,5-bisphosphate 3-kinase catalytic subunit alpha isoform [K00922; EC 2.7.1.153]
- PIK3CB (113483483): phosphatidylinositol 4,5-bisphosphate 3-kinase catalytic subunit beta isoform [K00922; EC 2.7.1.153]
- PIK3CD (113487938): phosphatidylinositol 4,5-bisphosphate 3-kinase catalytic subunit delta isoform isoform X1 [K00922; EC 2.7.1.153]
- ENDOG (113486602): endonuclease G, mitochondrial [K01173]
- CTSC (113483328): dipeptidyl peptidase 1 [K01275; EC 3.4.14.1]
- 113489397: LOW QUALITY PROTEIN: granzyme E-like [K01353; EC 3.4.21.79]
- CTSB (113478278): cathepsin B [K01363; EC 3.4.22.1]
- 113489368: cathepsin L1-like [K01365; EC 3.4.22.15]
- CTSL (113490114): cathepsin L1 [K01365; EC 3.4.22.15]
- CTSH (113483959): pro-cathepsin H [K01366; EC 3.4.22.16]
- CAPN11 (113478451): calpain-11 [K01367; EC 3.4.22.52]
- CTSS (113490571): cathepsin S [K01368; EC 3.4.22.27]
- CTSO (113479729): cathepsin O [K01374; EC 3.4.22.42]
- CTSD (113481131): cathepsin D [K01379; EC 3.4.23.5]
- APAF1 (113491382): apoptotic protease-activating factor [K02084]
- BCL2 (113476058): apoptosis regulator Bcl-2 [K02161]
- BCL2A1 (113484052): hematopoietic Bcl-2-related protein A1 [K02162]
- CASP2 (113482177): caspase-2 isoform X1 [K02186; EC 3.4.22.55]
- CASP3 (113479376): caspase-3 [K02187; EC 3.4.22.56]
- DFFA (113487974): DNA fragmentation factor, 45 kD, alpha subunit [K02310]
- FADD (113481356): FAS-associated death domain protein [K02373]
- PTPN13 (113479553): tyrosine-protein phosphatase non-receptor type 13 [K02374]
- NFKB1 (113479867): nuclear factor NF-kappa-B p105 subunit isoform X1 [K02580]
- NGF (113488901): beta-nerve growth factor [K02582]
- 113483193: phosphatidylinositol 3-kinase regulatory subunit gamma isoform X1 [K02649]
- PIK3R2 (113489298): phosphatidylinositol 3-kinase regulatory subunit beta [K02649]
- PIK3R1 (113489600): phosphatidylinositol 3-kinase regulatory subunit alpha isoform X1 [K02649]
- HRAS (113481169): GTPase HRas [K02833]
- RIPK1 (113477033): receptor-interacting serine/threonine-protein kinase 1 [K02861; EC 2.7.11.1]
- 113480530: LOW QUALITY PROTEIN: tumor necrosis factor receptor superfamily member 1A-like [K03158]
- TRADD (113484484): tumor necrosis factor receptor type 1-associated DEATH domain protein [K03171]
- TRAF1 (113486515): TNF receptor-associated factor 1 [K03172]
- TRAF2 (113486502): TNF receptor-associated factor 2 [K03173; EC 2.3.2.27]
- EIF2S1 (113480680): eukaryotic translation initiation factor 2 subunit 1 [K03237]
- CAPN2 (113477955): calpain-2 catalytic subunit [K03853; EC 3.4.22.53]
- RAF1 (113484728): RAF proto-oncogene serine/threonine-protein kinase isoform X1 [K04366; EC 2.7.11.1]
- MAP2K1 (113484193): dual specificity mitogen-activated protein kinase kinase 1 [K04368; EC 2.7.12.2]
- MAP2K2 (113489457): dual specificity mitogen-activated protein kinase kinase 2 [K04369; EC 2.7.12.2]
- MAPK1 (113486052): mitogen-activated protein kinase 1 [K04371; EC 2.7.11.24]
- ATF4 (113491317): cyclic AMP-dependent transcription factor ATF-4 [K04374]
- FOS (113480870): proto-oncogene c-Fos [K04379]
- FASLG (113483045): tumor necrosis factor ligand superfamily member 6 [K04389]
- 113481795: tumor necrosis factor receptor superfamily member 6-like [K04390]
- CASP6 (113479592): caspase-6 [K04396; EC 3.4.22.59]
- CASP7 (113481788): caspase-7 isoform X1 [K04397; EC 3.4.22.60]
- 113490234: caspase-3-like [K04397; EC 3.4.22.60]
- 113482526: caspase-8-like [K04398; EC 3.4.22.61]
- 113482527: caspase-8-like [K04398; EC 3.4.22.61]
- CASP9 (113487796): caspase-9 isoform X1 [K04399; EC 3.4.22.62]
- 113482525: caspase-10-like isoform X1 [K04400; EC 3.4.22.63]
- GADD45G (113490088): growth arrest and DNA damage-inducible protein GADD45 gamma [K04402]
- MAP3K5 (113478110): mitogen-activated protein kinase kinase kinase 5 [K04426; EC 2.7.11.25]
- MAPK10 (113479790): mitogen-activated protein kinase 10 isoform X1 [K04440; EC 2.7.11.24]
- MAPK8 (113481395): mitogen-activated protein kinase 8 isoform X1 [K04440; EC 2.7.11.24]
- MAPK9 (113485089): mitogen-activated protein kinase 9 isoform X1 [K04440; EC 2.7.11.24]
- JUN (113482645): transcription factor AP-1 [K04448]
- AKT3 (113477826): RAC-gamma serine/threonine-protein kinase isoform X1 [K04456; EC 2.7.11.1]
- AKT1 (113480539): RAC-alpha serine/threonine-protein kinase [K04456; EC 2.7.11.1]
- AKT2 (113490822): RAC-beta serine/threonine-protein kinase [K04456; EC 2.7.11.1]
- MAP3K14 (113489146): mitogen-activated protein kinase kinase kinase 14 [K04466; EC 2.7.11.25]
- CHUK (113481883): inhibitor of nuclear factor kappa-B kinase subunit alpha [K04467; EC 2.7.11.10]
- TNFSF10 (113483422): tumor necrosis factor ligand superfamily member 10 [K04721]
- 113488038: tumor necrosis factor receptor superfamily member 10A-like [K04722]
- CFLAR (113482557): CASP8 and FADD-like apoptosis regulator isoform X1 [K04724]
- XIAP (113480037): LOW QUALITY PROTEIN: E3 ubiquitin-protein ligase XIAP [K04725; EC 2.3.2.27]
- BID (113489093): BH3 interacting domain death agonist [K04726]
- AIFM1 (113479877): apoptosis-inducing factor 1 [K04727; EC 1.-.-.-]
- ATM (113478019): serine-protein kinase ATM isoform X1 [K04728; EC 2.7.11.1]
- NFKBIA (113480478): NF-kappa-B inhibitor alpha [K04734]
- ITPR1 (113484753): inositol 1,4,5-trisphosphate receptor type 1 isoform X1 [K04958]
- ITPR2 (113489114): inositol 1,4,5-trisphosphate receptor type 2 [K04959]
- ITPR3 (113488982): inositol 1,4,5-trisphosphate receptor type 3 isoform X1 [K04960]
- 113483859: actin, cytoplasmic type 5 [K05692]
- ACTB (113485595): actin, cytoplasmic 1 [K05692]
- SPTAN1 (113486490): spectrin alpha, non-erythrocytic (fodrin) [K06114]
- PDPK1 (113485931): 3-phosphoinositide-dependent protein kinase 1 [K06276; EC 2.7.11.1]
- IKBKB (113488090): inhibitor of nuclear factor kappa-B kinase subunit beta [K07209; EC 2.7.11.10]
- 113481974: tubulin alpha-5 chain-like [K07374]
- 113481975: tubulin alpha-5 chain [K07374]
- 113483531: tubulin alpha-3 chain [K07374]
- 113487814: tubulin alpha-3 chain [K07374]
- 113487816: tubulin alpha-3 chain-like [K07374]
- 113488980: tubulin alpha-8 chain [K07374]
- TUBA8 (113491097): tubulin alpha-8 chain [K07374]
- 113484195: lamin B [K07611]
- LMNB2 (113489485): lamin B [K07611]
- LMNB1 (113489939): lamin B [K07611]
- KRAS (113491163): GTPase KRas isoform X1 [K07827]
- NRAS (113488912): GTPase NRas [K07828]
- CTSZ (113487623): cathepsin Z [K08568; EC 3.4.18.1]
- HTRA2 (113490506): serine protease HTRA2, mitochondrial [K08669; EC 3.4.21.108]
- 113476288: cytochrome c [K08738]
- ERN2 (113485918): serine/threonine-protein kinase/endoribonuclease IRE2 [K08852; EC 2.7.11.1, 3.1.26.-]
- ERN1 (113486954): serine/threonine-protein kinase/endoribonuclease IRE1 [K08852; EC 2.7.11.1, 3.1.26.-]
- EIF2AK3 (113479329): eukaryotic translation initiation factor 2-alpha kinase 3 [K08860; EC 2.7.11.1]
- PIDD1 (113480981): leucine-rich repeats and death domain-containing protein [K10130]
- PMAIP1 (113489803): phorbol-12-myristate-13-acetate-induced protein 1 [K10131]
- DIABLO (113486240): diablo homolog, mitochondrial [K10522]
- PARP3 (113484685): protein mono-ADP-ribosyltransferase 3/4 [K10798; EC 2.4.2.-]
- LMNA (113490856): lamin A/C [K12641]
- BAK1 (113489021): bcl-2 homologous antagonist/killer isoform X1 [K14021]
- 113491430: inhibitor of apoptosis protein [K16060]
- SEPTIN4 (113487093): septin-4 isoform X1 [K16943]
- DAB2IP (113486359): disabled homolog 2-interacting protein [K19901]
- PARP1 (113478172): poly [ADP-ribose] polymerase 1 [K24070; EC 2.4.2.30]

This pathway is Apoptosis - Athene cunicularia (burrowing owl).
KEGG pathway acun04210
Class: Cellular Processes > Cell growth and death

Apoptosis is a genetically programmed process for the elimination of damaged or redundant cells by activation of caspases (aspartate-specific cysteine proteases). The onset of apoptosis is controlled by numerous interrelating processes. The 'extrinsic' pathway involves stimulation of members of the tumor necrosis factor (TNF) receptor subfamily, such as TNFRI, CD95/Fas or TRAILR (death receptors), located at the cell surface, by their specific ligands, such as TNF-alpha, FasL or TRAIL, respectively. The 'intrinsic' pathway is activated mainly by non-receptor stimuli, such as DNA damage, ER stress, metabolic stress, UV radiation or growth-factor deprivation. The central event in the 'intrinsic' pathway is the mitochondrial outer membrane permeabilization (MOMP), which leads to the release of cytochrome c. These two pathways converge at the level of effector caspases, such as caspase-3 and caspase-7. The third major pathway is initiated by the constituents of cytotoxic granules (e.g. Perforin and Granzyme B) that are released by CTLs (cytotoxic T-cells) and NK (natural killer) cells. Granzyme B, similarly to the caspases, cleaves its substrates after aspartic acid residues, suggesting that this protease has the ability to activate members of the caspase family directly. It is the balance between the pro-apoptotic and anti-apoptotic signals that eventually determines whether cells will undergo apoptosis, survive or proliferate. TNF family of ligands activates anti-apoptotic or cell-survival signals as well as apoptotic signals. NGF and Interleukin-3 promotes the survival, proliferation and differentiation of neurons or hematopoietic cells, respectively. Withdrawal of these growth factors leads to cell death, as described above.
